Carbohydrate-active enzymes of one genome, by CAZy family (locus or protein name [GenBank protein]).
Glycoside Hydrolases (GH) in 37 proteins; GlycosylTransferases (GT) in 35 proteins; Polysaccharide Lyases (PL) in 7 proteins; Carbohydrate Esterases (CE) in 4 proteins; Auxiliary Activitys (AA) in 1 proteins; Carbohydrate-Binding Modules (CBM) in 10 proteins

GH1 (1): AAEZ28_02985 [XAT43742.1]
GH2 (1): AAEZ28_11755 [XAT41680.1]
GH3 (3): AAEZ28_12045 (NagZ) [XAT41732.1]; AAEZ28_05620 [XAT44194.1]; AAEZ28_15120 [XAT42276.1]
GH4 (1): AAEZ28_19110 [XAT42967.1]
GH5 (1): AAEZ28_06510 [XAT44358.1]
GH13 (2): AAEZ28_00085 [XAT43238.1]; AAEZ28_17310 (TreC) [XAT42659.1]
GH23 (4): AAEZ28_11350 [XAT41605.1]; AAEZ28_06730 (MltC) [XAT44394.1]; AAEZ28_14215 (MltF) [XAT42119.1]; AAEZ28_04810 (SltY) [XAT44053.1]
GH23+CBM50+CBM50 (1): AAEZ28_03910 (MltD) [XAT43904.1]
GH24 (1): AAEZ28_09680 [XAT44916.1]
GH31 (1): AAEZ28_07285 [XAT44494.1]
GH36 (1): AAEZ28_08140 [XAT44650.1]
GH42 (1): AAEZ28_07265 [XAT44491.1]
GH53 (1): AAEZ28_07260 [XAT44490.1]
GH73 (1): AAEZ28_08550 (FlgJ) [XAT44722.1]
GH77 (1): AAEZ28_18910 (MalQ) [XAT42929.1]
GH94 (1): AAEZ28_05590 [XAT44188.1]
GH102 (1): AAEZ28_04215 (MltA) [XAT43955.1]
GH103 (2): AAEZ28_13140 (MltB) [XAT41930.1]; AAEZ28_09600 [XAT44901.1]
GH105 (1): AAEZ28_07330 [XAT44503.1]
GH130 (1): AAEZ28_12220 [XAT41764.1]
GH154 (1): AAEZ28_07315 [XAT44500.1]
GH192 (1): AAEZ28_05580 [XAT44186.1]
GHnc (5): AAEZ28_07615 [XAT44553.1]; AAEZ28_06670 [XAT44385.1]; AAEZ28_06645 [XAT44381.1]; AAEZ28_07600 [XAT44550.1]; AAEZ28_11990 (MltG) [XAT41722.1]
GT1 (1): AAEZ28_09110 [XAT44815.1]
GT2 (6): AAEZ28_19200 [XAT42985.1]; AAEZ28_00575 [XAT43327.1]; AAEZ28_09100 [XAT44813.1]; AAEZ28_15365 [XAT42317.1]; AAEZ28_11270 (ArnC) [XAT41591.1]; AAEZ28_15405 [XAT42324.1]
GT4 (2): AAEZ28_15385 [XAT42320.1]; AAEZ28_15400 [XAT42323.1]
GT5 (1): AAEZ28_18850 (GlgA) [XAT42919.1]
GT9 (4): AAEZ28_19195 [XAT42984.1]; AAEZ28_00585 (RfaC) [XAT43328.1]; AAEZ28_00590 (RfaF) [XAT43329.1]; AAEZ28_04640 (RfaQ) [XAT44025.1]
GT19 (1): AAEZ28_04045 (LpxB) [XAT43923.1]
GT25 (1): AAEZ28_03610 [XAT43855.1]
GT26 (1): AAEZ28_20065 (WecG) [XAT43136.1]
GT28 (1): AAEZ28_05310 (MurG) [XAT44140.1]
GT30 (1): AAEZ28_00580 (WaaA) [XAT45022.1]
GT35 (1): AAEZ28_18855 (GlgP) [XAT42920.1]
GT41 (1): AAEZ28_16045 [XAT42444.1]
GT51 (4): AAEZ28_19000 (MrcA) [XAT42947.1]; AAEZ28_17105 (MtgA) [XAT42622.1]; AAEZ28_15045 (PbpC) [XAT42263.1]; AAEZ28_16845 (MrcB) [XAT42577.1]
GT56 (1): AAEZ28_20075 [XAT43138.1]
GT60 (1): AAEZ28_13115 [XAT41925.1]
GT83 (1): AAEZ28_11255 (ArnT) [XAT41588.1]
GT108 (1): AAEZ28_12215 [XAT41763.1]
GT119 (2): AAEZ28_05305 (FtsW) [XAT44139.1]; AAEZ28_14890 (MrdB) [XAT42236.1]
GT120 (1): AAEZ28_20070 (WzyE) [XAT43137.1]
GT121 (1): AAEZ28_04645 [XAT44026.1]
GT135 (2): AAEZ28_15395 (WzY) (fragment) [XAT42322.1]; AAEZ28_15390 (WzY) (fragment) [XAT42321.1]
PL2 (2): AAEZ28_18565 [XAT42871.1]; AAEZ28_11415 [XAT41618.1]
PL8 (1): AAEZ28_04480 [XAT43999.1]
PL17 (1): AAEZ28_18215 [XAT42813.1]
PL22 (1): AAEZ28_11465 (OgL) [XAT41628.1]
PL38 (2): AAEZ28_18185 [XAT42807.1]; AAEZ28_18210 [XAT42812.1]
CE8 (1): AAEZ28_04675 [XAT44031.1]
CE9 (2): AAEZ28_14745 (NagA) [XAT42214.1]; AAEZ28_07340 (NagA) [XAT44505.1]
CE11 (1): AAEZ28_05340 (LpxC) [XAT45086.1]
AA10 (1): AAEZ28_15950 [XAT42425.1]
CBM6 (1): AAEZ28_14035 [XAT42087.1]
CBM12 (1): AAEZ28_01640 [XAT43512.1]
CBM32 (1): AAEZ28_18570 [XAT42872.1]
CBM34+GH13 (1): AAEZ28_15840 (MalZ) [XAT42406.1]
CBM48+GH13 (2): AAEZ28_18840 (GlgX) [XAT42918.1]; AAEZ28_18835 (GlgB) [XAT42917.1]
CBM50 (2): AAEZ28_16640 (NlpD) [XAT42542.1]; AAEZ28_09495 (MepM) [XAT44883.1]
CBM50+CBM50 (1): AAEZ28_01945 (AmiB) [XAT43564.1]

Together, these records describe Yersinia pestis 177.